DNA Replication Pre-Initiation

Organism: Plasmodium falciparum
Source: Reactome R-PFA-69002

Inferred computationally, by protein orthology, from the curated human pathway; names of forms and residue numbers follow that pathway's proteins.

Parent pathway: DNA Replication
Sub-pathways:
- Assembly of the pre-replicative complex (followed by: Activation of the pre-replicative complex)
- Activation of the pre-replicative complex

Genes (sub-pathways included) (21): ORC1, PF14_0366, PF3D7_0320900, PF3D7_0411900, PF3D7_0503200, PF3D7_0527000, PF3D7_0610400, PF3D7_0617800, PF3D7_0630300, PF3D7_0705400, PF3D7_0910900, PF3D7_1105000, PF3D7_1211300, PF3D7_1211700, PF3D7_1234300, PF3D7_1308100, PF3D7_1317100, PF3D7_1333700, PF3D7_1355100, PF3D7_1417800, PF3D7_1463300